A KEGG organism pathway
Organism: Grus americana (Whooping crane) (Eukaryotes > Animals > Birds > other Neoaves)
Genes are placed on KEGG's reference pathway by orthology. The organism may not use every step.
Only part of this genome's gene assignments is listed here.

Reactions:
- Phenylpyruvate <=> L-Phenylalanine. L-Phenylalanine + 2-Oxoglutarate <=> Phenylpyruvate + L-Glutamate (R00694, EC 2.6.1.1, 2.6.1.5). Catalysed by tyrosine aminotransferase: TAT (129212083); aspartate aminotransferase, cytoplasmic: GOT1 (129208819); aspartate aminotransferase, mitochondrial: GOT2 (129212230).
- L-Phenylalanine => Phenylpyruvate. L-Phenylalanine + H2O + Oxygen <=> Phenylpyruvate + Ammonia + Hydrogen peroxide (R00689, EC 1.4.3.2). Catalysed by L-amino-acid oxidase: IL4I1 (129198313).
- L-Phenylalanine => Phenethylamine. L-Phenylalanine <=> Phenethylamine + CO2 (R00699, EC 4.1.1.28). Catalysed by aromatic-L-amino-acid/L-tryptophan decarboxylase: DDC (129203467).
- Phenethylamine <=> Phenylacetaldehyde. Phenethylamine + Oxygen + H2O <=> Phenylacetaldehyde + Ammonia + Hydrogen peroxide (R02613, EC 1.4.3.4). Catalysed by monoamine oxidase: 129209666.
- L-Phenylalanine => L-Tyrosine. Tetrahydrobiopterin + L-Phenylalanine + Oxygen <=> Dihydrobiopterin + L-Tyrosine + H2O (R01795, EC 1.14.16.1). Catalysed by phenylalanine-4-hydroxylase: PAH (129196214).

The pathway described above: Phenylalanine metabolism - Grus americana (Whooping crane)
KEGG pathway game00360
Class: Metabolism > Amino acid metabolism
